Organism: Lolium perenne
Source: MapMan bin assignment (PLAZA 5.0)

Subgroup 1 (2):
V3.Lp_chr3_0G9952, V3.Lp_chr6_0G5634

MapMan bin: Protein modification > lipidation > Cys-linked S-acylation
Identifier: 18.3.3
Parent bin: Protein modification > lipidation
Child terms with annotated genes: Protein modification > lipidation > Cys-linked S-acylation > protein S-acyltransferase (2)
